L-serine biosynthesis in Acinetobacter calcoaceticus

Class: Amino-acid biosynthesis. Proteins placed by automatic annotation (unreviewed entries).

Sub-pathway: L-serine from 3-phospho-D-glycerate
Step 1 of 3: phosphoglycerate dehydrogenase (EC 1.1.1.95); 2-oxoglutarate reductase (EC 1.1.1.399). Genes: EC844_101220 (A0A4R1Y2Z3)
  (2R)-3-phosphoglycerate + NAD(+) = 3-phosphooxypyruvate + NADH + H(+) [RHEA:12641]
  (R)-2-hydroxyglutarate + NAD(+) = 2-oxoglutarate + NADH + H(+) [RHEA:49612]
Step 2 of 3: phosphoserine transaminase (EC 2.6.1.52). Genes: serC (EC844_10972, A0A4R1XXG6)
  O-phospho-L-serine + 2-oxoglutarate = 3-phosphooxypyruvate + L-glutamate [RHEA:14329]
  4-(phosphooxy)-L-threonine + 2-oxoglutarate = (R)-3-hydroxy-2-oxo-4-phosphooxybutanoate + L-glutamate [RHEA:16573]
Step 3 of 3: phosphoserine phosphatase (EC 3.1.3.3). Genes: EC844_10484 (A0A4V6NJE1)
  O-phospho-D-serine + H2O = D-serine + phosphate [RHEA:24873]
  O-phospho-L-serine + H2O = L-serine + phosphate [RHEA:21208]
